# Protein processing in endoplasmic reticulum - Leptospira mayottensis
KEGG pathway lmay04141
Organism: Leptospira mayottensis (Prokaryotes > Bacteria > Spirochaetota > Leptospira)
Derived from the reference map by orthology, which does not show that the pathway is active here.
Class: Genetic Information Processing > Folding, sorting and degradation

The endoplasmic reticulum (ER) is a subcellular organelle where proteins are folded with the help of lumenal chaperones. Newly synthesized peptides enter the ER via the sec61 pore and are glycosylated. Correctly folded proteins are packaged into transport vesicles that shuttle them to the Golgi complex. Misfolded proteins are retained within the ER lumen in complex with molecular chaperones. Proteins that are terminally misfolded bind to BiP and are directed toward degradation through the proteasome in a process called ER-associated degradation (ERAD). Accumulation of misfolded proteins in the ER causes ER stress and activates a signaling pathway called the unfolded protein response (UPR). In certain severe situations, however, the protective mechanisms activated by the UPR are not sufficient to restore normal ER function and cells die by apoptosis.

## Genes
- DPV73_19030: molecular chaperone HtpG [K04079]
- DPV73_16100: Hsp20/alpha crystallin family protein [K13993]
- DPV73_16105: heat-shock protein [K13993]
